Pathway: Butanoate metabolism - Bacillus aerius
KEGG pathway baei00650
Organism: Bacillus aerius (Prokaryotes > Bacteria > Bacilli > Bacillus)
Derived from the reference map by orthology, which does not show that the pathway is active here.
Class: Metabolism > Carbohydrate metabolism

## GABA (gamma-Aminobutyrate) shunt (module M00027, partly present)
1. L-Glutamate => 4-Aminobutanoate. Reaction R00261. No gene is listed for this step.
2. 4-Aminobutanoate <=> Succinate semialdehyde. 4-Aminobutanoate + 2-Oxoglutarate <=> Succinate semialdehyde + L-Glutamate (R01648, EC 2.6.1.19). Catalysed by 4-aminobutyrate aminotransferase / (S)-3-amino-2-methylpropionate transaminase / 5-aminovalerate transaminase: gabT (RE735_17015).
3. Succinate semialdehyde => Succinate. Succinate semialdehyde + NAD+ + H2O <=> Succinate + NADH + H+ (R00713, EC 1.2.1.16). Catalysed by succinate-semialdehyde dehydrogenase / glutarate-semialdehyde dehydrogenase: RE735_17005. Alternatively: Succinate semialdehyde + NADP+ + H2O <=> Succinate + NADPH + H+ (R00714, EC 1.2.1.16, 1.2.1.79). Catalysed by succinate-semialdehyde dehydrogenase / glutarate-semialdehyde dehydrogenase: RE735_17005.

## Further reactions
  Acetyl-CoA <=> Acetoacetyl-CoA. 2 Acetyl-CoA <=> CoA + Acetoacetyl-CoA (R00238, EC 2.3.1.9). Catalysed by acetyl-CoA C-acetyltransferase: RE735_02400.
  (S)-3-Hydroxy-3-methylglutaryl-CoA => Acetoacetate + Acetyl-CoA. (S)-3-Hydroxy-3-methylglutaryl-CoA <=> Acetyl-CoA + Acetoacetate (R01360, EC 4.1.3.4). Catalysed by hydroxymethylglutaryl-CoA lyase: RE735_10730.
  Acetoacetyl-CoA <=> Acetoacetate. Acetoacetyl-CoA + Acetate <=> Acetoacetate + Acetyl-CoA (R01359, EC 2.8.3.8). Catalysed by acetate CoA/acetoacetate CoA-transferase alpha subunit: RE735_16030; acetate CoA/acetoacetate CoA-transferase beta subunit: RE735_16025.
  Succinate <=> Fumarate. Quinone + Succinate <=> Hydroquinone + Fumarate (R02164, EC 1.3.5.1). Catalysed by succinate dehydrogenase flavoprotein subunit: sdhA (RE735_06865); succinate dehydrogenase iron-sulfur subunit: sdhB (RE735_06870); succinate dehydrogenase cytochrome b subunit: RE735_06860.
  Pyruvate => (S)-2-Acetolactate. (S)-2-Acetolactate + CO2 <=> 2 Pyruvate (R00226, EC 2.2.1.6). Catalysed by acetolactate synthase I/II/III large subunit: alsS (RE735_02825), ilvB (RE735_07130); acetolactate synthase I/III small subunit: ilvN (RE735_07135).
  (S)-2-Acetolactate => (R)-Acetoin. (S)-2-Acetolactate <=> (R)-Acetoin + CO2 (R02948, EC 4.1.1.5). Catalysed by acetolactate decarboxylase: budA (RE735_02820).
  (R)-Acetoin <=> (R,R)-Butane-2,3-diol. (R,R)-Butane-2,3-diol + NAD+ <=> (R)-Acetoin + NADH + H+ (R02946, EC 1.1.1.4). Catalysed by (R,R)-butanediol dehydrogenase / meso-butanediol dehydrogenase / diacetyl reductase: RE735_08015.
  Diacetyl => (R)-Acetoin. (R)-Acetoin + NAD+ <=> Diacetyl + NADH + H+ (R02855, EC 1.1.1.303). Catalysed by (R,R)-butanediol dehydrogenase / meso-butanediol dehydrogenase / diacetyl reductase: RE735_08015.
  Butanoyl-CoA <=> Butanoylphosphate. Butanoyl-CoA + Orthophosphate <=> CoA + Butanoylphosphate (R01174, EC 2.3.1.19). Catalysed by phosphate butyryltransferase: yqiS (RE735_08960).
  Butanoyl-CoA => Crotonoyl-CoA. Butanoyl-CoA + FAD <=> FADH2 + Crotonoyl-CoA (R01175, EC 1.3.8.1). Catalysed by butyryl-CoA dehydrogenase: RE735_02415.
  Butanoyl-CoA <=> Butanoic acid. Butanoyl-CoA + Acetate <=> Butanoic acid + Acetyl-CoA (R01179, EC 2.8.3.8). Catalysed by acetate CoA/acetoacetate CoA-transferase alpha subunit: RE735_16030; acetate CoA/acetoacetate CoA-transferase beta subunit: RE735_16025.
  Butanoic acid <=> Butanoylphosphate. ATP + Butanoic acid <=> ADP + Butanoylphosphate (R01688, EC 2.7.2.7). Catalysed by butyrate kinase: buk (RE735_08970).
  Crotonoyl-CoA <=> (S)-3-Hydroxybutanoyl-CoA. (S)-3-Hydroxybutanoyl-CoA <=> Crotonoyl-CoA + H2O (R03026, EC 4.2.1.150). Catalysed by short-chain-enoyl-CoA hydratase: RE735_10735.
  (S)-3-Hydroxybutanoyl-CoA <=> Acetoacetyl-CoA. (S)-3-Hydroxybutanoyl-CoA + NAD+ <=> Acetoacetyl-CoA + NADH + H+ (R01975, EC 1.1.1.35). Catalysed by 3-hydroxyacyl-CoA dehydrogenase: RE735_04235.
  (S)-3-Hydroxybutanoyl-CoA <=> Acetoacetyl-CoA. (S)-3-Hydroxybutanoyl-CoA + NADP+ <=> Acetoacetyl-CoA + NADPH + H+ (R01976, EC 1.1.1.157). Catalysed by 3-hydroxybutyryl-CoA dehydrogenase: RE735_02405.
  meso-2,3-Butanediol <=> (S)-Acetoin. meso-2,3-Butanediol + NAD+ <=> (S)-Acetoin + NADH + H+ (R10504, EC 1.1.1.-). Catalysed by (R,R)-butanediol dehydrogenase / meso-butanediol dehydrogenase / diacetyl reductase: RE735_08015.
